Organism: Zea mays B73
Source: MaizeGDB_E2P2_B73 E2P2 pathway table (computationally predicted pathway/genome database)

Reaction steps:
1. β-D-fructofuranose 1,6-bisphosphate => hamamelose-2^1,5-bisphosphate
   no enzyme is linked to this step in the database
2. hamamelose-2^1,5-bisphosphate + 2 H2O => hamamelose + 2 phosphate
   no enzyme is linked to this step in the database
3. hamamelose => 2-carboxy-D-arabinitol
   no enzyme is linked to this step in the database
4. H2O + 2-carboxy-D-arabinitol 1-phosphate => phosphate + 2-carboxy-D-arabinitol (EC 3.1.3.63)
   enzyme: 2-carboxy-D-arabinitol-1-phosphatase, encoded by Zm00001eb196880, Zm00001eb339410

Genes (2): Zm00001eb196880, Zm00001eb339410

This is the pathway CA1P biosynthesis

Identifier: PWYQT-4433
Synonyms: 2-carboxy-D-arabinitol 1-phosphate biosynthesis
Pathway class: Sugar Derivative Biosynthesis

Summary (from the reference record of this pathway):
General Information: 2-carboxy-D-arabinitol 1-phosphate (CA1P) limits photosynthetic CO2 assimilation at low light because it is a potent, naturally occurring inhibitor of Rubisco (ribulose-1,5-bisphosphate carboxylase/oxygenase; see Calvin-Benson-Bassham cycle). Indeed, Rubisco is only active when an essential lysine residue within the large subunit is carbamylated with CO2 followed by coordination of Mg2+ to form a ternary complex at the catalytic site [PMID 11848907]. CA1P is a naturally occurring analogue of the transition-state of the carboxylase reaction. Its tight binding to the active site of carbamylated Rubisco inhibits the enzyme's catalytic activity [PMID 16593807]. CA1P is important in the diurnal regulation of photosynthesis, particularly during periods of low irradiance or darkness. On transition from dark to light, Rubisco activase promotes the release of CA1P from the catalytic site of Rubisco, and free CA1P is rendered noninhibitory by the action of a light-activated CA1P-phosphatase. CA1P has been shown to be synthesized in a variety of plant species including Arabidopsis thaliana [PMID 16668153] but its biosynthetic pathway has only been determined by radiotracer experiments [PMID 16669073, 11917127] and no enzymes of this biosynthetic process have been characterized.
